# Interleukin-10 signaling pathway

Organism: Pan paniscus
Source: Rat Genome Database Pathway Ontology annotations
Evidence codes: ISO sequence orthology

Interleukin-10 signaling is involved in various immunomodulatory functions. It promotes the release of immune mediators and antigen presentation, exerting important anti-inflammatory effects that may primarily characterize this family member. Signaling by Il-10 and the other members of the family activate the intracellular Jak-Stat cascade.

Genes annotated directly (7):
- IL10RB (interleukin 10 receptor subunit beta): ISO PMID:21115385
- JAK1 (Janus kinase 1): ISO PMID:21115385
- TYK2 (tyrosine kinase 2): ISO PMID:21115385
- IL10 (interleukin 10): ISO PMID:15032600; ISO PMID:19428551
- STAT3 (signal transducer and activator of transcription 3): ISO PMID:19428551; ISO PMID:21115385
- IL10RA (interleukin 10 receptor subunit alpha): ISO PMID:19428551; ISO PMID:21115385
- STAT1 (signal transducer and activator of transcription 1): ISO PMID:21115385

Identifier: PW:0000515
Parent terms: is a interleukin-10 family mediated signaling pathway
